Heme O biosynthesis in Cytobacillus oceanisediminis

Class: Porphyrin-containing compound metabolism. Proteins placed by automatic annotation (unreviewed entries).

Sub-pathway: heme O from protoheme
Step 1 of 1: heme o synthase (EC 2.5.1.141). Genes: ctaB (IQ19_02149, A0A562JW89)
  heme b + (2E,6E)-farnesyl diphosphate + H2O = Fe(II)-heme o + diphosphate [RHEA:28070]
